LPS lipid A biosynthesis in Asticcacaulis benevestitus DSM 16100 = ATCC BAA-896

Class: Bacterial outer membrane biogenesis. Proteins placed by automatic annotation (unreviewed entries).

Member: UDP-N-acetylglucosamine diphosphorylase (EC 2.7.7.23); glucosamine-1-phosphate N-acetyltransferase (EC 2.3.1.157). Genes: glmU (ABENE_22000, V4NZU8)
  N-acetyl-alpha-D-glucosamine 1-phosphate + UTP + H(+) = UDP-N-acetyl-alpha-D-glucosamine + diphosphate [RHEA:13509]
  alpha-D-glucosamine 1-phosphate + acetyl-CoA = N-acetyl-alpha-D-glucosamine 1-phosphate + CoA + H(+) [RHEA:13725]
Member: UDP-3-O-(3-hydroxymyristoyl)glucosamine N-acyltransferase (EC 2.3.1.191). Genes: lpxD (ABENE_22950, V4NAD6)
  a UDP-3-O-[(3R)-3-hydroxyacyl]-alpha-D-glucosamine + a (3R)-hydroxyacyl-[ACP] = a UDP-2-N,3-O-bis[(3R)-3-hydroxyacyl]-alpha-D-glucosamine + holo-[ACP] + H(+) [RHEA:53836]
